Gluconeogenesis in Tetragenococcus halophilus NBRC 12172

Genome GCF_000283615.1 (Bacilli); 4 of 6 orthologous groups present.

- PpsA, Phosphoenolpyruvate synthase/pyruvate phosphate dikinase (COG0574; EC 2.7.9.1;EC 2.7.9.2): TEH_RS11880 (WP_014125777.1, 876 aa)
  pyruvate + phosphate + ATP = phosphoenolpyruvate + AMP + diphosphate + H(+); pyruvate + ATP + H2O = phosphoenolpyruvate + AMP + phosphate + 2 H(+)
- PckA, Phosphoenolpyruvate carboxykinase, ATP-dependent (COG1866; EC 4.1.1.49): TEH_RS10545 (WP_014125516.1, 549 aa)
  oxaloacetate + ATP = phosphoenolpyruvate + ADP + CO2
- FbpC, Fructose-1,6-bisphosphatase (COG3855; EC 3.1.3.11): TEH_RS00070 (WP_014123410.1, 640 aa)
  beta-D-fructose 1,6-bisphosphate + H2O = beta-D-fructose 6-phosphate + phosphate
- SuhB, Archaeal fructose-1,6-bisphosphatase (COG0483; EC 3.1.3.11): TEH_RS07400 (WP_014124900.1, 261 aa)
  beta-D-fructose 1,6-bisphosphate + H2O = beta-D-fructose 6-phosphate + phosphate
Not found in this genome: PckG (COG1274), Fbp (COG0158)
